Ubiquinone and other terpenoid-quinone biosynthesis in Paeniclostridium sordellii R27882
Subsystem of AGORA2 Paeniclostridium sordellii R27882, a genome-scale metabolic model of Paeniclostridium sordellii R27882, version 2.01. It holds 15 reactions and 1 gene.
Reactions are grouped by the subsystem they have in other AGORA2 strains.

- chorismate -> 4-hydroxybenzoate + Pyruvate in the cytoplasm. Chorismate pyruvate lyase (EC 4.1.3.40), no gene assigned. MetaNetX MNXR1161.
- 4-hydroxybenzoate + all-trans-Octaprenyl diphosphate -> 3-Octaprenyl-4-hydroxybenzoate + Diphosphate in the cytoplasm. Hydroxybenzoate octaprenyltransferase (EC 2.5.1.39), no gene assigned. MetaNetX MNXR55621.
- 3-Octaprenyl-4-hydroxybenzoate + H+ -> 2-Octaprenylphenol + CO2 in the cytoplasm. Octaprenyl-hydroxybenzoate decarboxylase (EC 4.1.1.-), no gene assigned. MetaNetX MNXR3978.
- 2-Octaprenylphenol + 2 ATP + 3 H2O + NAD+ -> 2-Octaprenyl-6-hydroxyphenol + 2 ADP + 3 H+ + NADH + 2 phosphate in the cytoplasm. 2-Octaprenylphenol hydroxylase (anaerobic), no gene assigned. MetaNetX MNXR3981.
- 2-Octaprenyl-6-hydroxyphenol + S-Adenosyl-L-methionine -> 2-Octaprenyl-6-methoxyphenol + S-Adenosyl-L-homocysteine + H+ in the cytoplasm. 2-octaprenyl-6-hydroxyphenol methylase (EC 2.1.1.222, 2.1.1.64), no gene assigned. MetaNetX MNXR3953.
- 2-Octaprenyl-6-methoxyphenol + 2 ATP + 3 H2O + NAD+ -> 2-Octaprenyl-6-methoxy-1,4-benzoquinol + 2 ADP + 3 H+ + NADH + 2 phosphate in the cytoplasm. 2-octaprenyl-6-methoxyphenol hydroxylase (anaerobic) (EC 1.14.13.-), no gene assigned.
- 2-Octaprenyl-6-methoxy-1,4-benzoquinol + S-Adenosyl-L-methionine -> 2-Octaprenyl-3-methyl-6-methoxy- 1,4-benzoquinol + S-Adenosyl-L-homocysteine + H+ in the cytoplasm. 2-Octaprenyl-6-methoxy-benzoquinol methylase (EC 2.1.1.201), no gene assigned. MetaNetX MNXR69584.
- 2-Octaprenyl-3-methyl-6-methoxy- 1,4-benzoquinol + 2 ATP + 3 H2O + NAD+ -> 2-Octaprenyl-3-methyl-5-hydroxy-6-methoxy-1,4-benzoquinol + 2 ADP + 3 H+ + NADH + 2 phosphate in the cytoplasm. 2-Octaprenyl-3-methyl-6-methoxy-1,4-benzoquinol hydroxylase (anaerobic) (EC 1.14.13.-), no gene assigned. MetaNetX MNXR69587.
- 2-Octaprenyl-3-methyl-5-hydroxy-6-methoxy-1,4-benzoquinol + S-Adenosyl-L-methionine -> S-Adenosyl-L-homocysteine + H+ + Ubiquinol-8 in the cytoplasm. 3-Dimethylubiquinonol 3-methyltransferase (EC 2.1.1.64), no gene assigned. MetaNetX MNXR1632.
- S-Adenosyl-L-homocysteine + H+ + Menaquinone 7 -> 2-Demethylmenaquinone 7 + S-Adenosyl-L-methionine in the cytoplasm. S-adenosylmethione:2-demthylmenaquinone methyltransferase (menaquinone 7), reversed (EC 2.1.1.163), no gene assigned. MetaNetX MNXR81103.
- 2-Demethylmenaquinone 7 + CO2 + NADH + Diphosphate -> 1,4-Dihydroxy-2-naphthoate + all-trans-Heptaprenyl diphosphate + NAD+ in the cytoplasm. 1,4-dihydroxy-2-naphthoate polyprenyltransferase (EC 2.5.1.74), no gene assigned. MetaNetX MNXR79883.
- 1,4-Dihydroxy-2-naphthoate + H+ + all-trans-Octaprenyl diphosphate -> 2-Demethylmenaquinol 8 + CO2 + Diphosphate in the cytoplasm. 1,4-dihydroxy-2-naphthoate octaprenyltransferase (EC 2.5.1.74), no gene assigned. MetaNetX MNXR55224.
- 2-Demethylmenaquinol 8 + S-Adenosyl-L-methionine -> S-Adenosyl-L-homocysteine + H+ + Menaquinol 8 in the cytoplasm. S-adenosylmethione:2-demthylmenaquinole methyltransferase (menaquinone 8) (EC 2.1.1.163), no gene assigned. MetaNetX MNXR710.
- S-Adenosyl-L-methionine + Demethylphylloquinone <-> S-Adenosyl-L-homocysteine + H+ + phylloquinone in the cytoplasm. 2-heptaprenyl-1,4-naphthoquinone methyltransferase (EC 2.1.1.163) (EC 2.1.1.-), encoded by Paeniclostridium_sordellii_R27882__.RAST.CDS.270. MetaNetX MNXR74897.
- 2-Demethylmenaquinone 8 + S-Adenosyl-L-methionine -> S-Adenosyl-L-homocysteine + H+ + Menaquinone 8 in the cytoplasm. S-adenosylmethione:2-demthylmenaquinone methyltransferase (menaquinone 8), encoded by Paeniclostridium_sordellii_R27882__.RAST.CDS.270.